Path2Models BMID000000141997: Taurine and hypotaurine metabolism
Organism: Cryptococcus neoformans var. neoformans serotype D (strain B-3501A)
6 reactions and 10 genes.
The model assigns no subsystems; reactions are grouped by the KEGG pathway of their KEGG reaction, so a group may be only a fragment of its pathway. Arrows are two-way because the pipeline did not curate directions.

reaction | equation | compartment | EC | gene rule | PMID
MNXR32818_i: L-glutamate:NAD+ oxidoreductase (deaminating) | H2O + NAD(+) + L-glutamate <=> H(+) + NADH(2-) + NH4(+) + 2-oxoglutarate | intracellular | 1.4.1.2, 1.4.1.3, 1.4.1.4 | CNBD6030 or CNBC6340 or CNBJ0620 | -
MNXR621_i: L-Alanine:NAD+ oxidoreductase (deaminating) | H2O + L-alanine zwitterion + NAD(+) <=> H(+) + NADH(2-) + NH4(+) + pyruvate | intracellular | 1.4.1.1 | CNBG3290 or CNBI1360 | -
MNXR3211_i: 3-Sulfo-L-alanine carboxy-lyase (taurine-forming) | H(+) + L-cysteate(1-) <=> CO(2) + taurine | intracellular | 4.1.1.-, 4.1.1.15, 4.1.1.29 | CNBI3070 | -
MNXR215_i: 3-Sulfino-L-alanine carboxy-lyase | H(+) + 3-sulfino-L-alanine <=> CO(2) + hypotaurine zwitterion | intracellular | 4.1.1.15, 4.1.1.29 | CNBI3070 | -
MNXR59275_i: (5-L-glutamyl)-peptide:taurine 5-glutamyltransferase | taurine + (5-L-Glutamyl)-peptide <=> a peptide + 5-Glutamyl-taurine | intracellular | 2.3.2.2 | CNBC2150 or CNBD4760 or CNBG0340 | -
MNXR390_i: ATP:acetate phosphotransferase | acetyl phosphate(2-) + ADP <=> acetate + ATP | intracellular | 2.7.2.1, 2.7.2.15 | CNBN1520 | -